Carbohydrate-active enzymes of one genome, by CAZy family (locus or protein name [GenBank protein]).
Glycoside Hydrolases (GH) in 31 proteins; GlycosylTransferases (GT) in 33 proteins; Polysaccharide Lyases (PL) in 2 proteins; Carbohydrate Esterases (CE) in 2 proteins; Carbohydrate-Binding Modules (CBM) in 7 proteins

GH1 (2): SBP18_05980 [WPC68060.1]; SBP18_05935 [WPC68051.1]
GH3 (2): SBP18_05990 [WPC68062.1]; SBP18_08955 (NagZ) [WPC68608.1]
GH5 (1): SBP18_05945 [WPC68053.1]
GH13 (2): SBP18_11035 (TreS) [WPC65047.1]; SBP18_11040 [WPC65048.1]
GH15 (1): SBP18_20265 [WPC66774.1]
GH23 (6): SBP18_13600 [WPC65532.1]; SBP18_19065 [WPC66543.1]; SBP18_06405 [WPC68953.1]; SBP18_07295 [WPC68301.1]; SBP18_02305 [WPC67354.1]; SBP18_05865 [WPC68037.1]
GH30 (1): SBP18_05955 [WPC68055.1]
GH73 (1): SBP18_18850 (FlgJ) [WPC66502.1]
GH77 (1): SBP18_02465 (MalQ) [WPC67385.1]
GH77+GH13 (1): SBP18_11015 [WPC65043.1]
GH102 (1): SBP18_01690 [WPC67239.1]
GH103 (2): SBP18_04755 [WPC67825.1]; SBP18_13040 (MltB) [WPC69000.1]
GH186 (1): SBP18_14195 [WPC65635.1]
GHnc (4): SBP18_01105 [WPC69063.1]; SBP18_03180 (fragment) [WPC67522.1]; SBP18_09460 [WPC68705.1]; SBP18_11525 (MltG) [WPC65139.1]
GT2 (8): SBP18_14190 (MdoH) [WPC65634.1]; SBP18_04315 [WPC67740.1]; SBP18_10645 [WPC68931.1]; SBP18_06310 [WPC68123.1]; SBP18_08285 [WPC68483.1]; SBP18_20045 [WPC66734.1]; SBP18_03900 [WPC67660.1]; SBP18_10670 [WPC68935.1]
GT4 (7): SBP18_03805 [WPC67641.1]; SBP18_08235 (SenB) [WPC68475.1]; SBP18_03815 [WPC67643.1]; SBP18_03825 [WPC67645.1]; SBP18_03840 [WPC67648.1]; SBP18_10640 [WPC68930.1]; SBP18_06320 [WPC68125.1]
GT5 (1): SBP18_02455 (GlgA) [WPC67383.1]
GT9 (2): SBP18_02435 (WaaF) [WPC67379.1]; SBP18_15265 (WaaC) [WPC65840.1]
GT19 (1): SBP18_10215 (LpxB) [WPC68850.1]
GT20 (1): SBP18_11050 [WPC65050.1]
GT28 (1): SBP18_17245 (MurG) [WPC66212.1]
GT30 (1): SBP18_15260 [WPC65839.1]
GT35 (2): SBP18_02450 [WPC67382.1]; SBP18_19725 (GlgP) [WPC66673.1]
GT51 (4): SBP18_14870 [WPC65765.1]; SBP18_17215 [WPC66206.1]; SBP18_20370 [WPC66793.1]; SBP18_05095 [WPC67892.1]
GT104 (1): SBP18_11460 (EarP) [WPC65130.1]
GT119 (2): SBP18_16965 (RodA) [WPC66162.1]; SBP18_17250 (FtsW) [WPC66213.1]
GT121 (1): SBP18_03850 [WPC67650.1]
GTnc (1): SBP18_03885 [WPC67657.1]
PL14 (1): SBP18_03860 [WPC67652.1]
PLnc (1): SBP18_03865 [WPC67653.1]
CE4 (1): SBP18_20075 [WPC66739.1]
CE11 (1): SBP18_17185 (LpxC) [WPC66200.1]
CBM48+GH13 (4): SBP18_11020 (TreZ) [WPC65044.1]; SBP18_11045 (GlgB) [WPC65049.1]; SBP18_11025 (GlgX) [WPC65045.1]; SBP18_02470 (GlgX) [WPC67386.1]
CBM50 (2): SBP18_14170 [WPC65630.1]; SBP18_19555 [WPC66639.1]
CBM96 (1): SBP18_03875 [WPC67655.1]

The entry described above is Rhodoferax ferrireducens YZ-1.